Isoleucine biosynthesis from threonine

Organism: Jatropha curcas
Source: Plant Reactome R-JCU-1119460; GO: L-isoleucine biosynthetic process (GO:1901705)

Inferred computationally, by protein orthology, from the curated rice pathway; names of forms and residue numbers follow that pathway's proteins.

Part of: Amino acid biosynthesis

Steps in order:

Step 1: threonine ammonia-lyase
L-Thr => 2OBUTA + NH3
Takes place in: cytosol
Catalyst: JcCB0174321.10, threonine deaminase activity (EC 4.3.1.19)
Where:
  L-Thr = L-threonine zwitterion
  2OBUTA = 2-oxobutanoate
Followed by: step 2

Step 2: acetolactate synthase
2OBUTA + PYR => 2-aceto-2-hydroxy-butyrate + CO2
Takes place in: cytosol
Catalyst: acetolactate synthase, acetolactate synthase activity (EC 2.2.1.6)
Where:
  PYR = pyruvate
  2-aceto-2-hydroxy-butyrate = (S)-2-acetyl-2-hydroxybutanoic acid
  acetolactate synthase = any of Homologues of ACT domain containing protein (LOC_OS11G14950.1), JcCA0068741.10, JcCB0335101.10, Homologues of Indole-3-pyruvic acid decarboxylase (LOC_OS07G49250.1), JcCB0374481.10, Homologues of tartronate-semialdehyde synthase
  Homologues of ACT domain containing protein (LOC_OS11G14950.1) = any of JcCA0116381.10, JcCA0076441.10, JcCA0313541.20
  Homologues of Indole-3-pyruvic acid decarboxylase (LOC_OS07G49250.1) = any of JcCB0130221.10, JcCA0138491.10
  Homologues of tartronate-semialdehyde synthase = any of JcCB0130221.10, JcCA0138491.10
Followed by: step 3

Step 3: ketol-acid reductoisomerase
2-aceto-2-hydroxy-butyrate + NADPH + H+ => 2,3-dihydroxy-3-methylvalerate + NADP+
Takes place in: cytosol
Catalyst: Homologues of ketol-acid reductoisomerase (LOC_OS05G49800.1), ketol-acid reductoisomerase activity (EC 1.1.1.86)
Where:
  2,3-dihydroxy-3-methylvalerate = (2R,3R)-2,3-dihydroxy-3-methylpentanoic acid
  Homologues of ketol-acid reductoisomerase (LOC_OS05G49800.1) = any of JcCB0693041.10, JcCB0897541.10
Followed by: step 4

Step 4: dihydroxy-acid dehydratase
2,3-dihydroxy-3-methylvalerate => 2-keto-3-methyl-valerate + H2O
Takes place in: cytosol
Catalyst: JcCA0314181.20, dihydroxy-acid dehydratase activity (EC 4.2.1.9)
Where:
  2-keto-3-methyl-valerate = (S)-3-methyl-2-oxovaleric acid
Followed by: step 5

Step 5: branched-chain amino acid aminotransferase
2-keto-3-methyl-valerate + L-Glu => L-Ile + 2OG
Takes place in: cytosol
Catalyst: Homologues of aminotransferase domain containing protein (LOC_OS04G47190.1), branched-chain-amino-acid:2-oxoglutarate transaminase activity (EC 2.6.1.42)
Where:
  L-Glu = L-glutamate(1-)
  L-Ile = L-isoleucine zwitterion
  2OG = 2-oxoglutarate(2-)
  Homologues of aminotransferase domain containing protein (LOC_OS04G47190.1) = any of JcCB0236511.10, JcCB0056041.10

Participating genes (14): JcCA0068741.10, JcCA0076441.10, JcCA0116381.10, JcCA0138491.10, JcCA0313541.20, JcCA0314181.20, JcCB0056041.10, JcCB0130221.10, JcCB0174321.10, JcCB0236511.10, JcCB0335101.10, JcCB0374481.10, JcCB0693041.10, JcCB0897541.10